Organism: Maridesulfovibrio salexigens DSM 2638, genome GCF_000023445.1 (Thermodesulfobacteriota); 10 of 12 orthologous groups of one pathway present.

- ModA, ABC-type molybdate transport system, periplasmic component (COG0725): DESAL_RS01530 (WP_012765896.1, 241 aa), DESAL_RS01545 (WP_012765899.1, 248 aa), DESAL_RS12155 (WP_015852288.1, 325 aa), DESAL_RS13350 (WP_197528747.1, 242 aa)
- ModB, ABC-type molybdate transport system, permease component (COG4149): DESAL_RS01525 (WP_012765895.1, 224 aa), DESAL_RS01540 (WP_012765898.1, 221 aa)
- MoaA, GTP 3',8-cyclase MoaA (COG2896; EC 4.1.99.22): DESAL_RS14580 (WP_015852747.1, 330 aa)
- MoaC, Molybdenum cofactor biosynthesis enzyme MoaC (COG0315; EC 4.6.1.17): DESAL_RS13035 (WP_015852457.1, 158 aa)
- MoaE, Molybdopterin synthase catalytic subunit MoaE (COG0314; EC 2.8.1.12): DESAL_RS13225 (WP_015852487.1, 120 aa)
- MobA, Molybdopterin-guanine dinucleotide biosynthesis protein A (COG0746; EC 2.7.7.77): DESAL_RS19870 (WP_049760028.1, 617 aa)
- MobB, Molybdopterin-guanine dinucleotide biosynthesis adapter protein (COG1763): DESAL_RS04200 (WP_015850723.1, 234 aa)
- ThiF, Molybdopterin biosynthesis adenylyltransferase (COG0476; EC 2.7.7.80): DESAL_RS05750 (WP_015851028.1, 280 aa)
- MoeA, Molybdopterin Mo-transferase (COG0303; EC 2.10.1.1): DESAL_RS01515 (WP_012765893.1, 339 aa), DESAL_RS01920 (WP_012765973.1, 539 aa), DESAL_RS04190 (WP_015850721.1, 644 aa), DESAL_RS04195 (WP_015850722.1, 413 aa), DESAL_RS13470 (WP_015852536.1, 561 aa), DESAL_RS19870 (WP_049760028.1, 617 aa)
- MoaB, Molybdopterin adenylyltransferase MoaB/MogA (COG0521; EC 2.7.7.75): DESAL_RS13250 (WP_015852492.1, 258 aa)
Not found in this genome: ModC (COG4148), MoaD (COG1977)

Pathway or system: Molybdopterin biosynthesis.
